MapMan bin: Protein homeostasis > ubiquitin-proteasome system > 26S proteasome > regulation > regulatory protein (PTRE1)
Species: Utricularia gibba
Database: MapMan bin assignment (PLAZA 5.0)
Identifier: 19.2.5.3.1
Parent bin: Protein homeostasis > ubiquitin-proteasome system > 26S proteasome > regulation

Genes assigned to this bin (1):
- unitig_62.g23469
